EMBL GEMs Paenibacillus rhizosphaerae FSL R5 0378: Lysine biosynthesis
Organism: Paenibacillus rhizosphaerae FSL R5 0378
3 reactions and 2 genes.
The model file names no subsystems; reactions are grouped by the subsystem or pathway that their identifiers have in BiGG, VMH, KEGG or MetaCyc, so a group may be only a fragment of its pathway.

- Acetyl-CoA + H2O + 2,3,4,5-Tetrahydrodipicolinate → Coenzyme A + N-Acetyl-L-2-amino-6-oxopimelate in the cytosol. L-2,3,4,5-tetrahydrodipicolinate N2-acetyltransferase (EC 2.3.1.89), encoded by WP_076173194.1.
- L-Glutamate + N-Acetyl-L-2-amino-6-oxopimelate ⇌ 2-Oxoglutarate + N6-Acetyl-LL-2,6-diaminoheptanedioate in the cytosol. E N-acetyl-L,L-diaminopimelate aminotransferase (EC 2.6.1.-), encoded by WP_076169651.1.
- H2O + N6-Acetyl-LL-2,6-diaminoheptanedioate ⇌ LL-2,6-Diaminoheptanedioate + Acetate in the cytosol. N-acetyl-L,L-diaminopimelate deacetylase (EC 3.5.1.47), no gene assigned.